Organism: Solanum lycopersicum
Source: MapMan bin assignment (MapMan store resource 539)

Genes assigned to this bin (3):
- Solyc08g016808
- Solyc08g036600
- LOC112940596 (aladin-like)

MapMan bin: Protein translocation > nucleus > nuclear pore complex (NPC) > outer ring > scaffold nucleoporin (ALADIN)
Identifier: 23.5.1.1.8
Parent bin: Protein translocation > nucleus > nuclear pore complex (NPC) > outer ring
